Campylobacter coli HC2-48
=========================

Carbohydrate-active enzymes of this genome, by CAZy family (locus or protein name [GenBank protein]).
Taxonomy ID: 195
Lineage: cellular organisms; Bacteria; Pseudomonadati; Campylobacterota; Epsilonproteobacteria; Campylobacterales; Campylobacteraceae; Campylobacter
Glycoside Hydrolases (GH) in 3 proteins; GlycosylTransferases (GT) in 26 proteins; Carbohydrate Esterases (CE) in 1 proteins; Carbohydrate-Binding Modules (CBM) in 1 proteins

GH23 (1): AR446_04085 [ALL31802.1]
GH23+CBM50 (1): AR446_04985 [ALL31975.1]
GH73 (1): AR446_00665 [ALL31158.1]
GT2 (7): AR446_02645 [ALL31528.1]; AR446_02575 [ALL31514.1]; AR446_02605 [ALL31520.1]; AR446_01100 [ALL31241.1]; AR446_01095 [ALL31240.1]; AR446_02570 [ALL31513.1]; AR446_02540 [ALL31507.1]
GT2+GT2 (1): AR446_02610 [ALL31521.1]
GT4 (3): AR446_02660 [ALL31531.1]; AR446_02640 [ALL31527.1]; AR446_02650 [ALL31529.1]
GT9 (2): AR446_02535 [ALL31506.1]; AR446_02620 [ALL31523.1]
GT19 (1): AR446_06695 [ALL32301.1]
GT28 (1): AR446_03115 [ALL31620.1]
GT30 (1): AR446_04720 [ALL31922.1]
GT32 (1): AR446_02600 [ALL31519.1]
GT51 (2): AR446_05550 [ALL32086.1]; AR446_07055 [ALL32371.1]
GT66 (1): AR446_02655 [ALL31530.1]
GT107+GT107 (1): AR446_01175 [ALL31255.1]
GT119 (2): AR446_05305 [ALL32038.1]; AR446_03120 [ALL31621.1]
GTnc (3): AR446_01590 [ALL31331.1]; AR446_01090 [ALL31239.1]; AR446_00685 [ALL31162.1]
CE11 (1): AR446_07455 [ALL32445.1]